Organism: Tsukamurella paurometabola DSM 20162. Proteins placed by automatic annotation (unreviewed entries).

Sub-pathway: 2-hydroxy-3-oxobutyl phosphate from D-ribulose 5-phosphate
Step 1 of 1: 3,4-dihydroxy-2-butanone-4-phosphate synthase (EC 4.1.99.12); GTP cyclohydrolase II (EC 3.5.4.25). Genes: ribBA (Tpau_2561, D5URV9)
  D-ribulose 5-phosphate = (2S)-2-hydroxy-3-oxobutyl phosphate + formate + H(+) [RHEA:18457]
  GTP + 4 H2O = 2,5-diamino-6-hydroxy-4-(5-phosphoribosylamino)-pyrimidine + formate + 2 phosphate + 3 H(+) [RHEA:23704]

Sub-pathway: 5-amino-6-(D-ribitylamino)uracil from GTP
Step 2 of 4: diaminohydroxyphosphoribosylaminopyrimidine deaminase (EC 3.5.4.26); 5-amino-6-(5-phosphoribosylamino)uracil reductase (EC 1.1.1.193). Genes: Tpau_2563 (D5URW1)
  2,5-diamino-6-hydroxy-4-(5-phosphoribosylamino)-pyrimidine + H2O + H(+) = 5-amino-6-(5-phospho-D-ribosylamino)uracil + NH4(+) [RHEA:21868]
  5-amino-6-(5-phospho-D-ribitylamino)uracil + NADP(+) = 5-amino-6-(5-phospho-D-ribosylamino)uracil + NADPH + H(+) [RHEA:17845]

Sub-pathway: riboflavin from 2-hydroxy-3-oxobutyl phosphate and 5-amino-6-(D-ribitylamino)uracil
Step 1 of 2: 6,7-dimethyl-8-ribityllumazine synthase (EC 2.5.1.78). Genes: ribH (Tpau_2560, D5URV8)
  (2S)-2-hydroxy-3-oxobutyl phosphate + 5-amino-6-(D-ribitylamino)uracil = 6,7-dimethyl-8-(1-D-ribityl)lumazine + phosphate + 2 H2O + H(+) [RHEA:26152]

Pathway: riboflavin biosynthesis (cofactor biosynthesis) in Tsukamurella paurometabola DSM 20162.
